Ribosome - Mycoplasmopsis agalactiae PG2
KEGG pathway maa03010
Organism: Mycoplasmopsis agalactiae PG2 (Prokaryotes > Bacteria > Mycoplasmatota > Mycoplasmopsis)
Genes are placed on KEGG's reference pathway by orthology. The organism may not use every step.
Class: Genetic Information Processing > Translation

[Genes]
* MAG5264: 16S ribosomal RNA [K01977]
* MAG5268: 16S ribosomal RNA [K01977]
* MAG5262: 23S ribosomal RNA [K01980]
* MAG5666: 23S ribosomal RNA [K01980]
* MAG1852: 5S ribosomal RNA [K01985]
* MAG1857: 5S ribosomal RNA [K01985]
* rpsA (MAG3180): 30S ribosomal protein S1 [K02945]
* rpsB (MAG2590): 30S ribosomal protein S2 [K02967]
* rpsC (MAG5400): 30S ribosomal protein S3 [K02982]
* rpsD (MAG5610): 30S ribosomal protein S4 [K02986]
* rpsE (MAG5300): 30S ribosomal protein S5 [K02988]
* rpsF (MAG2760): 30S ribosomal protein S6 [K02990]
* rpsG (MAG5930): 30S ribosomal protein S7 [K02992]
* rpsH (MAG5330): 30S ribosomal protein S8 [K02994]
* rpsI (MAG4560): 30S ribosomal protein S9 [K02996]
* rpsJ (MAG5470): 30S ribosomal protein S10 [K02946]
* rpsK (MAG5210): 30S ribosomal protein S11 [K02948]
* rpsL (MAG5940): 30S ribosomal protein S12 [K02950]
* rpsM (MAG5220): 30S ribosomal protein S13 [K02952]
* rpsN (MAG5340): 30S ribosomal protein S14 [K02954]
* rpsO (MAG2290): 30S ribosomal protein S15 [K02956]
* rpsP (MAG6250): 30S ribosomal protein S16 [K02959]
* rpsQ (MAG5380): 30S ribosomal protein S17 [K02961]
* rpsR (MAG2780): 30S ribosomal protein S18 [K02963]
* rpsS (MAG5420): 30S ribosomal protein S19 [K02965]
* rpsT (MAG1950): 30S ribosomal protein S20 [K02968]
* rplA (MAG0810): 50S ribosomal protein L1 [K02863]
* rplB (MAG5430): 50S ribosomal protein L2 [K02886]
* rplC (MAG5460): 50S ribosomal protein L3 [K02906]
* rplD (MAG5450): 50S ribosomal protein L4 [K02926]
* rplE (MAG5350): 50S ribosomal protein L5 [K02931]
* rplF (MAG5320): 50S ribosomal protein L6 [K02933]
* rplI (MAG2370): 50S ribosomal protein L9 [K02939]
* rplJ (MAG6190): 50S ribosomal protein L10 [K02864]
* rplK (MAG0800): 50S ribosomal protein L11 [K02867]
* rplL (MAG6180): 50S ribosomal protein L7/L12 [K02935]
* rplM (MAG4550): 50S ribosomal protein L13 [K02871]
* rplN (MAG5370): 50S ribosomal protein L14 [K02874]
* rplO (MAG5290): 50S ribosomal protein L15 [K02876]
* rplP (MAG5390): 50S ribosomal protein L16 [K02878]
* rplQ (MAG5190): 50S ribosomal protein L17 [K02879]
* rplR (MAG5310): 50S ribosomal protein L18 [K02881]
* rplS (MAG6270): 50S ribosomal protein L19 [K02884]
* rplT (MAG4770): 50S ribosomal protein L20 [K02887]
* rplU (MAG5550): 50S ribosomal protein L21 [K02888]
* rplV (MAG5410): 50S ribosomal protein L22 [K02890]
* rplW (MAG5440): 50S ribosomal protein L23 [K02892]
* rplX (MAG5360): 50S ribosomal protein L24 [K02895]
* rpmA (MAG5540): 50S ribosomal protein L27 [K02899]
* rpmB (MAG0970): 50S ribosomal protein L28 [K02902]
* rpmC (MAG7510): 50S ribosomal protein L29 [K02904]
* rpmE (MAG7490): 50S ribosomal protein L31 [K02909]
* rpmF (MAG1290): 50S ribosomal protein L32 [K02911]
* rpmG (MAG0430): 50S ribosomal protein L33 [K02913]
* rpmG (MAG2010): 50S ribosomal protein L33 [K02913]
* rpmH (MAG7500): 50S ribosomal protein L34 [K02914]
* rpmI (MAG4760): 50S ribosomal protein L35 [K02916]
* rpmJ (MAG7530): 50S ribosomal protein L36 [K02919]
